Flp/Tad pili in Alicyclobacillus acidocaldarius sub acidocaldarius Tc-4-1

Genome GCF_000219875.1 (Bacilli); 4 of 12 orthologous groups present.

- CpaB, Flp/Tad pilus assembly protein CpaB/RcpC (COG3745): TC41_RS11000 (WP_014465126.1, 281 aa)
- CpaF, Flp/Tad pilus assembly ATPase CpaF/TadA (COG4962): TC41_RS07950 (WP_014464509.1, 458 aa), TC41_RS10995 (WP_014465125.1, 462 aa)
- TadB, Flp/Tad pilus assembly platform protein TadB (COG4965): TC41_RS07945 (WP_237699857.1, 279 aa), TC41_RS08050 (WP_041695211.1, 281 aa), TC41_RS10990 (WP_014465124.1, 296 aa), TC41_RS11095 (WP_014465144.1, 285 aa)
- TadD, Flp/Tad pilus assembly pilotin TadD, contains TPR repeats (COG5010): TC41_RS13155 (WP_041695469.1, 754 aa)
Not found in this genome: CpaA (COG4960), CpaC (COG4964), CpaE (COG4963), Flp (COG3847), RcpB (COG6008), TadC (COG2064), TadE (COG4961), TadF (COG6007)
